Organism: Segniliparus rotundus DSM 44985, genome GCF_000092825.1 (Actinomycetota); 2 of 12 orthologous groups of one pathway present.

- RlmN, 23S rRNA A2503 and tRNA A37 adenine C2-methylase RlmN (COG0820; EC 2.1.1.192): SROT_RS04185 (WP_013137764.1, 368 aa)
- RluA, 23S rRNA- or tRNA-specific pseudouridine synthase RluA (COG0564; EC 5.4.99.28;EC 5.4.99.29): SROT_RS07165 (WP_013138347.1, 315 aa)
Not found in this genome: RlmE (COG0293), RlmF (COG3129), RlmH (COG1576), RlmJ (COG2961), RlmK (COG1092), RlmL (COG0116), RlmM (COG2933), RlhA (COG0826), MrnC (COG1939), YhaM (COG3481)

Pathway or system: 23S rRNA modification.
